Organism: Rattus norvegicus

Ligands in cell-cell communication lists:
Nrxn1 (Neurexin-1): listed by ConnectomeDB2025; inferred from the human pair; PMID 20537373

Receptor: Cbln1
Protein name: Cerebellin-1